Organism: Selaginella moellendorffii
Source: MapMan bin assignment (PLAZA 5.0)

Genes assigned to this bin (2):
- SMO167G0091
- SMO347G0323

MapMan bin: Multi-process regulation > phosphatidylinositol and inositol phosphate system > biosynthesis > phosphatidylinositol kinase activities > phosphatidylinositol 3-phosphate 5-kinase (FAB1)
Identifier: 27.5.1.4.4
Parent bin: Multi-process regulation > phosphatidylinositol and inositol phosphate system > biosynthesis > phosphatidylinositol kinase activities
